Glycerol degradation via glycerol kinase pathway in Exserohilum turcica Et28A

Class: Polyol metabolism. Proteins placed by automatic annotation (unreviewed entries).

Other members. Genes: SETTUDRAFT_40870 (R0J4X8)
